Pecr
Organism: Mus musculus (translated from human by orthology)
Evidence: text mining, prediction, high-throughput screens or automatic expansion of pathway diagrams; not curated as such by hand
Identifier: Q99MZ7
Protein name: Peroxisomal trans-2-enoyl-CoA reductase

Text-mined or predicted regulation:
Pou1f1 (Pituitary-specific positive transcription factor 1) induces transcription of Pecr [ExTRI; PMID 12810539]
Transcription factors without a cited paper, each regulates transcription of Pecr: Ccnt2, Cebpb, Ep300, Gata2, Jun, Jund, Mafk, Max, Myc, Yy1 [ENCODE-distal]; Cebpa [ARACNe-GTEx, PAZAR, DoRothEA confidence D]; Ctcf, Tal1 [ENCODE-distal, PAZAR, DoRothEA confidence D]; E2f4, Ets1, Fos, Foxa1, Gata3, Mitf, Stat1, Tfap2c [PAZAR, DoRothEA confidence D]; Ehf, Hnf1b, Mybl2 [ReMap, DoRothEA confidence D]; Hnf4a [ENCODE-proximal, PAZAR, DoRothEA confidence D]; Hnf4g [ENCODE-proximal, ReMap, DoRothEA confidence D]